Taurine and hypotaurine metabolism - Acidobacterium capsulatum
KEGG pathway aca00430
Organism: Acidobacterium capsulatum (Prokaryotes > Bacteria > Acidobacteriota > Acidobacterium)
The steps and any description are KEGG's general ones. This genome's genes are matched to them by orthology.
Class: Metabolism > Metabolism of other amino acids

## Phosphate acetyltransferase-acetate kinase pathway, acetyl-CoA => acetate (module M00579, complete in this genome)
Step 1: Acetyl-CoA <=> Acetyl phosphate. Acetyl-CoA + Orthophosphate <=> CoA + Acetyl phosphate (R00230, EC 2.3.1.8). Catalysed by phosphate acetyltransferase: ACP_0481.
Step 2: Acetyl phosphate <=> Acetate. ATP + Acetate <=> ADP + Acetyl phosphate (R00315, EC 2.7.2.1). Catalysed by acetate kinase: ackA (ACP_2233).

## Further reactions
* L-Alanine <=> Pyruvate. L-Alanine + NAD+ + H2O <=> Pyruvate + Ammonia + NADH + H+ (R00396, EC 1.4.1.1). Catalysed by alanine dehydrogenase: ald (ACP_1690).

## Modules complete in this genome
* Phosphate acetyltransferase-acetate kinase pathway, acetyl-CoA => acetate (M00579)
